AGORA2 Clostridium saccharoperbutylacetonicum N1 4 HMT: Phenylalanine metabolism
Organism: Clostridium saccharoperbutylacetonicum N1 4 HMT
11 reactions and 27 genes.

1. 3-deoxy-D-arabino-heptulosonate 7-phosphate synthetase (DDPA), EC 4.1.2.15
   D-Erythrose 4-phosphate + Water + Phosphoenolpyruvate → 2-Dehydro-3-deoxy-D-arabino-heptonate 7-phosphate + hydrogenphosphate  (cytosol)
   Genes: unknown gene and g.32397.CDS.2575 and g.32397.CDS.5358

2. 3-dehydroquinate synthase (DHQS), EC 4.2.3.4
   2-Dehydro-3-deoxy-D-arabino-heptonate 7-phosphate → 3-Dehydroquinate + hydrogenphosphate  (cytosol)
   Genes: g.32397.CDS.5477

3. 3-dehydroquinate dehydratase, irreversible (DHQTi), EC 4.2.1.10
   3-Dehydroquinate → 3-Dehydroshikimate + Water  (cytosol)
   Genes: g.32397.CDS.5319 or g.32397.CDS.5062

4. shikimate dehydrogenase (SHK3Dr), EC 1.1.1.25
   3-Dehydroshikimate + proton + Nicotinamide adenine dinucleotide phosphate - reduced ⇌ Nicotinamide adenine dinucleotide phosphate + Shikimate  (cytosol)
   Genes: g.32397.CDS.5382 or g.32397.CDS.4930 or g.32397.CDS.5709 or g.32397.CDS.4945

5. shikimate kinase (SHKK), EC 2.7.1.71
   ATP + Shikimate → ADP + proton + Shikimate 5-phosphate  (cytosol)
   Genes: 931276.5.5360_1.peg

6. 3-phosphoshikimate 1-carboxyvinyltransferase (PSCVT), EC 2.5.1.19
   Phosphoenolpyruvate + Shikimate 5-phosphate ⇌ 5-O-(1-Carboxyvinyl)-3-phosphoshikimate + hydrogenphosphate  (cytosol)
   Genes: 931276.5.5364.peg

7. chorismate synthase (CHORS), EC 4.2.3.5
   5-O-(1-Carboxyvinyl)-3-phosphoshikimate → chorismate + hydrogenphosphate  (cytosol)
   Genes: 931276.5.5363_9.peg

8. chorismate mutase (CHORM), EC 5.4.99.5
   chorismate → Prephenate  (cytosol)
   Genes: 931276.5.5362_10_13.peg

9. L-arogenate:2-oxoglutarate aminotransferase (LARGNAT), EC 2.6.1.57
   L-Arogenate + Oxaloacetate ⇌ L-aspartate + Prephenate  (cytosol)
   Genes: 931276.5.1498_20.peg or 931276.5.1613_21.peg or 931276.5.1926_21.peg or 931276.5.1927_21.peg or 931276.5.2297_21.peg or 931276.5.2307_21.peg or 931276.5.3398_20.peg or 931276.5.3548_16_21.peg or 931276.5.3548_16_21.peg or 931276.5.3555_21.peg or 931276.5.3633_21.peg or 931276.5.4507_21.peg or 931276.5.4633_21.peg or 931276.5.5069_21.peg or 931276.5.5395_21.peg

10. prephenate dehydratase (PPNDH), EC 4.2.1.51
   proton + Prephenate → Carbon dioxide + Water + keto-phenylpyruvate  (cytosol)
   Genes: 931276.5.5362_10_13.peg

11. Phenylalanine Transaminase (PHETA1), EC 2.6.1.1, 2.6.1.42, 2.6.1.5, 2.6.1.57, 2.6.1.58, 2.6.1.9
   2-Oxoglutarate + L-phenylalanine ⇌ L-glutamate + keto-phenylpyruvate  (cytosol)
   Genes: 931276.5.1498_20.peg or 931276.5.1613_21.peg or 931276.5.1926_21.peg or 931276.5.1927_21.peg or 931276.5.2297_21.peg or 931276.5.2307_21.peg or 931276.5.3398_20.peg or 931276.5.3548_16_21.peg or 931276.5.3548_16_21.peg or 931276.5.3555_21.peg or 931276.5.3633_21.peg or 931276.5.4507_21.peg or 931276.5.4633_21.peg or 931276.5.5069_21.peg or 931276.5.5395_21.peg